A KEGG organism pathway
Organism: Proteus appendicitidis (Prokaryotes > Bacteria > Enterobacteria > Proteus)
Projected from a reference pathway through KEGG orthologs, so not all of it need apply to this organism.
Only part of this genome's gene assignments is listed here.

## Reaction sequence 1
1. D-Erythrose 4-phosphate <=> 4-Phospho-D-erythronate. D-Erythrose 4-phosphate + NAD+ + H2O <=> 4-Phospho-D-erythronate + NADH + H+ (R01825, EC 1.2.1.72). Catalysed by D-erythrose 4-phosphate dehydrogenase: epd (QQS39_04345).
2. 4-Phospho-D-erythronate <=> 2-Oxo-3-hydroxy-4-phosphobutanoate. 4-Phospho-D-erythronate + NAD+ <=> 2-Oxo-3-hydroxy-4-phosphobutanoate + NADH + H+ (R04210, EC 1.1.1.290). Catalysed by erythronate-4-phosphate dehydrogenase: pdxB (QQS39_12635).
3. 2-Oxo-3-hydroxy-4-phosphobutanoate <=> O-Phospho-4-hydroxy-L-threonine. O-Phospho-4-hydroxy-L-threonine + 2-Oxoglutarate <=> 2-Oxo-3-hydroxy-4-phosphobutanoate + L-Glutamate (R05085, EC 2.6.1.52). Catalysed by phosphoserine aminotransferase: serC (QQS39_06295).
4. O-Phospho-4-hydroxy-L-threonine => 2-Amino-3-oxo-4-phosphonooxybutyrate. O-Phospho-4-hydroxy-L-threonine + NAD+ <=> 2-Amino-3-oxo-4-phosphonooxybutyrate + NADH + H+ (R05681, EC 1.1.1.262). Catalysed by 4-hydroxythreonine-4-phosphate dehydrogenase: pdxA (QQS39_15345).
5. 2-Amino-3-oxo-4-phosphonooxybutyrate => 3-Amino-2-oxopropyl phosphate. 2-Amino-3-oxo-4-phosphonooxybutyrate <=> 3-Amino-2-oxopropyl phosphate + CO2 (R07406, EC 1.1.1.262). Catalysed by 4-hydroxythreonine-4-phosphate dehydrogenase: pdxA.
6. 3-Amino-2-oxopropyl phosphate => Pyridoxine phosphate. 3-Amino-2-oxopropyl phosphate + 1-Deoxy-D-xylulose 5-phosphate <=> Pyridoxine phosphate + Orthophosphate + 2 H2O (R05838, EC 2.6.99.2). Catalysed by pyridoxine 5-phosphate synthase: pdxJ (QQS39_13180).
7. Pyridoxine phosphate => Pyridoxal phosphate. Pyridoxine phosphate + Oxygen <=> Hydrogen peroxide + Pyridoxal phosphate (R00278, EC 1.4.3.5). Catalysed by pyridoxamine 5'-phosphate oxidase: pdxH (QQS39_08300).

## Further reactions
O-Phospho-4-hydroxy-L-threonine => 4-Hydroxy-L-threonine. O-Phospho-4-hydroxy-L-threonine + H2O <=> 4-Hydroxy-L-threonine + Orthophosphate (R05086, EC 4.2.3.1). Catalysed by threonine synthase: thrC (QQS39_03170).
Pyridoxal => Pyridoxal phosphate. ATP + Pyridoxal <=> ADP + Pyridoxal phosphate (R00174, EC 2.7.1.35). Catalysed by pyridoxine kinase: pdxY (QQS39_08310).
Pyridoxine <=> Pyridoxal. Pyridoxine + Oxygen <=> Pyridoxal + Hydrogen peroxide (R01711, EC 1.4.3.5). Catalysed by pyridoxamine 5'-phosphate oxidase: pdxH.
Pyridoxine => Pyridoxine phosphate. ATP + Pyridoxine <=> ADP + Pyridoxine phosphate (R01909, EC 2.7.1.35). Catalysed by pyridoxine kinase: pdxY.
Pyridoxamine phosphate => Pyridoxal phosphate. Pyridoxamine phosphate + H2O + Oxygen <=> Pyridoxal phosphate + Ammonia + Hydrogen peroxide (R00277, EC 1.4.3.5). Catalysed by pyridoxamine 5'-phosphate oxidase: pdxH.
Pyridoxamine <=> Pyridoxal. Pyridoxamine + H2O + Oxygen <=> Pyridoxal + Ammonia + Hydrogen peroxide (R01710, EC 1.4.3.5). Catalysed by pyridoxamine 5'-phosphate oxidase: pdxH.
Pyridoxamine => Pyridoxamine phosphate. ATP + Pyridoxamine <=> ADP + Pyridoxamine phosphate (R02493, EC 2.7.1.35). Catalysed by pyridoxine kinase: pdxY.

This pathway is Vitamin B6 metabolism - Proteus appendicitidis.
KEGG pathway papp00750
Class: Metabolism > Metabolism of cofactors and vitamins

## Modules complete in this genome
Pyridoxal phosphate biosynthesis, erythrose-4P => pyridoxal-P (M00124)
